Entner-Doudoroff pathway in Actinomadura spongiicola

Class: Carbohydrate metabolism. Proteins placed by automatic annotation (unreviewed entries).

Member: phosphogluconate dehydratase (EC 4.2.1.12). Genes: edd (D0T12_25770, A0A372GCE3)
  6-phospho-D-gluconate = 2-dehydro-3-deoxy-6-phospho-D-gluconate + H2O [RHEA:17277]
